# Lipopolysaccharide biosynthesis - Legionella pneumophila Corby
KEGG pathway lpc00540
Organism: Legionella pneumophila Corby (Prokaryotes > Bacteria > other Gammaproteobacteria > Legionella)
Derived from the reference map by orthology, which does not show that the pathway is active here.
Class: Metabolism > Glycan biosynthesis and metabolism

## KDO2-lipid A biosynthesis, Raetz pathway, LpxL-LpxM type (module M00060, partly present)
Step 1: UDP-N-acetyl-alpha-D-glucosamine => UDP-3-O-(3-hydroxytetradecanoyl)-N-acetylglucosamine. (3R)-3-Hydroxytetradecanoyl-[acyl-carrier protein] + UDP-N-acetyl-alpha-D-glucosamine <=> Acyl-carrier protein + UDP-3-O-(3-hydroxytetradecanoyl)-N-acetylglucosamine (R04567, EC 2.3.1.129). Catalysed by UDP-N-acetylglucosamine acyltransferase: lpxA (LPC_2835), lpxA (LPC_3254).
Step 2: UDP-3-O-(3-hydroxytetradecanoyl)-N-acetylglucosamine => UDP-3-O-(3-hydroxytetradecanoyl)-D-glucosamine. UDP-3-O-(3-hydroxytetradecanoyl)-N-acetylglucosamine + H2O <=> UDP-3-O-(3-hydroxytetradecanoyl)-D-glucosamine + Acetate (R04587, EC 3.5.1.108). Catalysed by UDP-3-O-[3-hydroxymyristoyl] N-acetylglucosamine deacetylase: lpxC (LPC_0533).
Step 3: UDP-3-O-(3-hydroxytetradecanoyl)-D-glucosamine => UDP-2,3-bis(3-hydroxytetradecanoyl)glucosamine. UDP-3-O-(3-hydroxytetradecanoyl)-D-glucosamine + (3R)-3-Hydroxytetradecanoyl-[acyl-carrier protein] <=> UDP-2,3-bis(3-hydroxytetradecanoyl)glucosamine + Acyl-carrier protein (R04550, EC 2.3.1.191). Catalysed by UDP-3-O-[3-hydroxymyristoyl] glucosamine N-acyltransferase: lpxD (LPC_0119), lpxD (LPC_2837), lpxD (LPC_3255).
Step 4: UDP-2,3-bis(3-hydroxytetradecanoyl)glucosamine => Lipid X. UDP-2,3-bis(3-hydroxytetradecanoyl)glucosamine + H2O <=> UMP + Lipid X (R04549, EC 3.6.1.54). Catalysed by UDP-2,3-diacylglucosamine hydrolase: lpxH (LPC_0973).
Step 5: UDP-2,3-bis(3-hydroxytetradecanoyl)glucosamine + Lipid X => Lipid A disaccharide. UDP-2,3-bis(3-hydroxytetradecanoyl)glucosamine + Lipid X <=> UDP + Lipid A disaccharide (R04606, EC 2.4.1.182). Catalysed by lipid-A-disaccharide synthase: lpxB (LPC_0787), lpxB (LPC_3256).
Step 6: Lipid A disaccharide => 2,3,2'3'-Tetrakis(3-hydroxytetradecanoyl)-D-glucosaminyl-1,6-beta-D-glucosamine 1,4'-bisphosphate. ATP + Lipid A disaccharide <=> ADP + 2,3,2'3'-Tetrakis(3-hydroxytetradecanoyl)-D-glucosaminyl-1,6-beta-D-glucosamine 1,4'-bisphosphate (R04657, EC 2.7.1.130). Catalysed by tetraacyldisaccharide 4'-kinase: lpxK (LPC_1262).
Step 7: 2,3,2'3'-Tetrakis(3-hydroxytetradecanoyl)-D-glucosaminyl-1,6-beta-D-glucosamine 1,4'-bisphosphate => 3-Deoxy-D-manno-octulosonyl-lipid IV(A). 2,3,2'3'-Tetrakis(3-hydroxytetradecanoyl)-D-glucosaminyl-1,6-beta-D-glucosamine 1,4'-bisphosphate + CMP-3-deoxy-D-manno-octulosonate <=> 3-Deoxy-D-manno-octulosonyl-lipid IV(A) + CMP (R04658, EC 2.4.99.12). Catalysed by 3-deoxy-D-manno-octulosonic-acid transferase: kdtA (LPC_1808).
Step 8: 3-Deoxy-D-manno-octulosonyl-lipid IV(A) => KDO2-lipid IVA. 3-Deoxy-D-manno-octulosonyl-lipid IV(A) + CMP-3-deoxy-D-manno-octulosonate <=> KDO2-lipid IVA + CMP (R05074, EC 2.4.99.13). Catalysed by 3-deoxy-D-manno-octulosonic-acid transferase: kdtA.
Step 9: KDO2-lipid IVA => Lauroyl-KDO2-lipid IV(A). Dodecanoyl-[acyl-carrier protein] + KDO2-lipid IVA <=> Lauroyl-KDO2-lipid IV(A) + Acyl-carrier protein (R05146, EC 2.3.1.241). Catalysed by Kdo2-lipid IVA lauroyltransferase/acyltransferase: waaM (LPC_2981), waaM (LPC_3251), waaM2 (LPC_3252).
Step 10: Lauroyl-KDO2-lipid IV(A) => KDO2-lipid A. Reaction R05075. No gene is listed for this step.

## Further reactions
- Lipid IIA => Lipid IIB. Palmitoylphosphatidylcholine + Lipid IIA <=> 2-Acyl-sn-glycero-3-phosphocholine + Lipid IIB (R12206, EC 2.3.1.251). Catalysed by lipid IVA palmitoyltransferase: LPC_0026.
- 2,3,2'3'-Tetrakis(3-hydroxytetradecanoyl)-D-glucosaminyl-1,6-beta-D-glucosamine 1,4'-bisphosphate => Lipid IVB. Palmitoylphosphatidylcholine + 2,3,2'3'-Tetrakis(3-hydroxytetradecanoyl)-D-glucosaminyl-1,6-beta-D-glucosamine 1,4'-bisphosphate <=> 2-Acyl-sn-glycero-3-phosphocholine + Lipid IVB (R12187, EC 2.3.1.251). Catalysed by lipid IVA palmitoyltransferase: LPC_0026.
- Deacyl-lipid IVA => Deacyl-lipid IVB. Palmitoylphosphatidylcholine + Deacyl-lipid IVA <=> 2-Acyl-sn-glycero-3-phosphocholine + Deacyl-lipid IVB (R12200, EC 2.3.1.251). Catalysed by lipid IVA palmitoyltransferase: LPC_0026.
- KDO2-lipid A => C16-KDO2-lipid A. Palmitoylphosphatidylcholine + KDO2-lipid A <=> 2-Acyl-sn-glycero-3-phosphocholine + C16-KDO2-lipid A (R12211, EC 2.3.1.251). Catalysed by lipid IVA palmitoyltransferase: LPC_0026.
- Octadecanoyl-[acyl-carrier protein] + H. pylori KDO2-lipid IVA <=> Stearoyl-KDO2-lipid IVA + Acyl-carrier protein (R12193, EC 2.3.1.-). Catalysed by Kdo2-lipid IVA lauroyltransferase/acyltransferase: waaM, waaM2.
- 3-Deoxy-D-manno-octulosonyl-lipid IV(A) + CMP-3-deoxy-D-manno-octulosonate <=> Di[3-deoxy-D-manno-octulosonyl]-lipid IV(A) + CMP (R06285, EC 2.4.99.13). Catalysed by 3-deoxy-D-manno-octulosonic-acid transferase: kdtA.
